MapMan bin: RNA processing > organelle machinery > RNA modification > C-to-U RNA editing > PPR-type RNA editing factor activities > RNA editing factor (MEF37)
Species: Miscanthus sinensis
Database: MapMan bin assignment (PLAZA 5.0)
Identifier: 16.11.3.3.4.21
Parent bin: RNA processing > organelle machinery > RNA modification > C-to-U RNA editing > PPR-type RNA editing factor activities

Genes assigned to this bin (1):
- Misin01G487300
